Organism: Desulfosarcina widdelii. Proteins placed by automatic annotation (unreviewed entries).

Other members. Genes: gpt (DSCW_08070, A0A5K7YYE1)

Pathway: GMP biosynthesis via salvage pathway (purine metabolism) in Desulfosarcina widdelii.
